EMBL GEMs Aquimarina longa SW024: Pyrimidine metabolism
Organism: Aquimarina longa SW024
4 reactions and 3 genes.
The model file names no subsystems; reactions are grouped by the subsystem or pathway that their identifiers have in BiGG, VMH, KEGG or MetaCyc, so a group may be only a fragment of its pathway.

1. DCMP deaminase (DCMPDA), EC 3.5.4.12
   DCMP + H+ + H2O <-> DUMP + Ammonium  (cytosol)
   Genes: WP_062054693.1

2. ITP:cytidine 5'-phosphotransferase (ITCY), EC 2.7.1.48
   Cytidine + ITP -> CMP + H+ + IDP  (cytosol)
   Genes: WP_062060741.1

3. Pyruvate kinase(5) (PYK5), EC 2.7.1.40
   H+ + IDP + Phosphoenolpyruvate -> ITP + Pyruvate  (cytosol)
   Genes: WP_062053641.1

4. Uridine kinase (ITP:Uridine) (URIK3), EC 2.7.1.48
   ITP + Uridine -> H+ + IDP + UMP  (cytosol)
   Genes: WP_062060741.1

Genes: WP_062054693.1, WP_062060741.1, WP_062053641.1